RNA degradation - Antechinus flavipes (yellow-footed antechinus)
KEGG pathway afz03018
Organism: Antechinus flavipes (yellow-footed antechinus) (Eukaryotes > Animals > Mammals > other Metatheria)
Derived from the reference map by orthology, which does not show that the pathway is active here.
Class: Genetic Information Processing > Folding, sorting and degradation

Interactions and regulation (reference wiring, genes placed by orthology):
Key: -> activation, -| inhibition, => induced expression, =| repressed expression, --- binding, -+- dissociation, ..> indirect effect, -/- lost interaction, ... state change.
PAN2 --- PAN3
PABPC1/PABPC1L/PABPC4 --- TOB1/127547061 [TOB]
PABPC1/PABPC1L/PABPC4 -> PAN3 (binding/association)

Genes:
PFKM (127537829): ATP-dependent 6-phosphofructokinase, muscle type [K00850; EC 2.7.1.11]
PFKP (127538403): ATP-dependent 6-phosphofructokinase, platelet type isoform X1 [K00850; EC 2.7.1.11]
PFKL (127562454): ATP-dependent 6-phosphofructokinase, liver type [K00850; EC 2.7.1.11]
PNPT1 (127548098): polyribonucleotide nucleotidyltransferase [K00962; EC 2.7.7.8]
ENO2 (127539235): gamma-enolase [K01689; EC 4.2.1.11]
127555910: alpha-enolase isoform X1 [K01689; EC 4.2.1.11]
127555911: enolase-like [K01689; EC 4.2.1.11]
127557899: LOW QUALITY PROTEIN: alpha-enolase-like [K01689; EC 4.2.1.11]
ENO3 (127560942): beta-enolase [K01689; EC 4.2.1.11]
127562159: alpha-enolase-like [K01689; EC 4.2.1.11]
EXOSC9 (127541196): exosome complex component RRP45 [K03678]
EXOSC2 (127550906): exosome complex component RRP4 [K03679]
HSPA9 (127549966): molecular chaperone DnaK [K04043]
HSPD1 (127554434): 60 kDa heat shock protein, mitochondrial [K04077; EC 5.6.1.7]
EXOSC1 (127551752): exosome complex component CSL4 [K07573]
CNOT4 (127564907): CCR4-NOT transcription complex subunit 4 isoform X1 [K10643; EC 2.3.2.27]
EXOSC4 (127544621): exosome complex component RRP41 [K11600]
PAN2 (127538094): PAB-dependent poly(A)-specific ribonuclease subunit 2 [K12571; EC 3.1.13.4]
PAN3 (127554718): PAB-dependent poly(A)-specific ribonuclease subunit 3 [K12572]
CNOT3 (127556497): CCR4-NOT transcription complex subunit 3 [K12580]
DCPS (127554824): m7GpppX diphosphatase [K12584; EC 3.6.1.59]
DIS3 (127553302): exosome complex exonuclease DIS3/RRP44 [K12585; EC 3.1.13.-]
EXOSC8 (127555241): exosome complex component RRP43 [K12586]
EXOSC7 (127538235): exosome complex component RRP42 [K12589]
EXOSC5 (127556232): exosome complex component RRP46 [K12590]
EXOSC10 (127555878): exosome complex exonuclease RRP6 [K12591; EC 3.1.13.-]
MPHOSPH6 (127548677): M-phase phosphoprotein 6, animal type [K12593]
ZCCHC7 (127561013): protein AIR1/2 [K12597]
MTREX (127557445): ATP-dependent RNA helicase DOB1 [K12598; EC 5.6.2.6]
SKIC2 (127561086): antiviral helicase SKI2 [K12599; EC 5.6.2.6]
SKIC3 (127559810): superkiller protein 3 [K12600]
SKIC8 (127552047): WD repeat-containing protein 61 [K12602]
CNOT1 (127547642): CCR4-NOT transcription complex subunit 1 [K12604]
CNOT2 (127538035): CCR4-NOT transcription complex subunit 2 [K12605]
CNOT9 (127553105): CCR4-NOT transcription complex subunit 9 [K12606]
CNOT10 (127539216): CCR4-NOT transcription complex subunit 10 [K12607]
DCP1A (127550192): mRNA-decapping enzyme 1A [K12610; EC 3.-.-.-]
DCP1B (127538076): mRNA-decapping enzyme 1B [K12611; EC 3.-.-.-]
DCP2 (127538412): mRNA-decapping enzyme subunit 2 [K12613; EC 3.6.1.62]
EDC3 (127551980): enhancer of mRNA-decapping protein 3 [K12615]
EDC4 (127547881): enhancer of mRNA-decapping protein 4 [K12616]
PATL1 (127539648): DNA topoisomerase 2-associated protein PAT1 [K12617]
XRN1 (127552992): 5'-3' exoribonuclease 1 [K12618; EC 3.1.13.-]
XRN2 (127548432): 5'-3' exoribonuclease 2 isoform X1 [K12619; EC 3.1.13.-]
LSM1 (127548235): U6 snRNA-associated Sm-like protein LSm1 [K12620]
LSM2 (127561075): U6 snRNA-associated Sm-like protein LSm2 [K12621]
LSM3 (127552480): U6 snRNA-associated Sm-like protein LSm3 [K12622]
LSM4 (127545223): U6 snRNA-associated Sm-like protein LSm4 [K12623]
LSM6 (127539865): U6 snRNA-associated Sm-like protein LSm6 [K12625]
LSM7 (127545142): U6 snRNA-associated Sm-like protein LSm7 [K12626]
LSM8 (127537993): U6 snRNA-associated Sm-like protein LSm8 [K12627]
PABPC1 (127544336): polyadenylate-binding protein 1 [K13126]
PABPC1L (127548858): polyadenylate-binding protein 1-like isoform X1 [K13126]
PABPC4 (127555461): polyadenylate-binding protein 4 [K13126]
DHX36 (127558400): ATP-dependent RNA helicase DHX36 [K14442; EC 5.6.2.6]
127547061: protein BTG2-like [K14443]
TOB1 (127560044): protein Tob1 [K14443]
NUDT16 (127542371): U8 snoRNA-decapping enzyme [K16855; EC 3.6.1.62, 3.6.1.64]
DIS3L (127551243): DIS3-like exonuclease 1 [K18681; EC 3.1.13.-]
